Phospholipid metabolism in Bifidobacterium primatium

Class: Lipid metabolism. Proteins placed by automatic annotation (unreviewed entries).

Other members. Genes: pgsA (CS006_08415, A0A2M9H707), CS006_06150 (A0A2M9H7R1)
